L-histidine degradation into L-glutamate in Porphyromonas endodontalis ATCC 35406

Class: Amino-acid degradation. Proteins placed by automatic annotation (unreviewed entries).

Sub-pathway: N-formimidoyl-L-glutamate from L-histidine
Step 1 of 3: histidine ammonia-lyase (EC 4.3.1.3). Genes: hutH (POREN0001_1461, C3J923)
  L-histidine = trans-urocanate + NH4(+) [RHEA:21232]
Step 2 of 3: urocanate hydratase (EC 4.2.1.49). Genes: hutU (POREN0001_0761, C3J9L0)
  4-imidazolone-5-propanoate = trans-urocanate + H2O [RHEA:13101]
Step 3 of 3: imidazolonepropionase (EC 3.5.2.7). Genes: hutI (POREN0001_1463, C3J925)
  4-imidazolone-5-propanoate + H2O = N-formimidoyl-L-glutamate [RHEA:23660]

Not placed at a step:
Other members. Genes: ftcD (POREN0001_1464, C3J926)
